1-deoxy-D-xylulose 5-phosphate biosynthesis in Capnocytophaga ochracea DSM 7271

Class: Metabolic intermediate biosynthesis. Proteins placed by automatic annotation (unreviewed entries).

Sub-pathway: 1-deoxy-D-xylulose 5-phosphate from D-glyceraldehyde 3-phosphate and pyruvate
Step 1 of 1: 1-deoxy-D-xylulose-5-phosphate synthase (EC 2.2.1.7). Genes: dxs (Coch_1331, C7M5R8)
  D-glyceraldehyde 3-phosphate + pyruvate + H(+) = 1-deoxy-D-xylulose 5-phosphate + CO2 [RHEA:12605]
